# Tbccd1
Organism: Rattus norvegicus (translated from human by orthology)
Evidence: text mining, prediction, high-throughput screens or automatic expansion of pathway diagrams; not curated as such by hand
Identifier: Q5FVR8
Protein name: TBCC domain-containing protein 1

Text-mined or predicted regulation:
- Transcription factors without a cited paper, each regulates transcription of Tbccd1: E2f4, Ets1, Hnf4a [PAZAR, DoRothEA confidence D]; Sp2 [ENCODE-proximal, ReMap, DoRothEA confidence D]; Taf1 [ENCODE-proximal]